heme a biosynthesis

Organism: Arabidopsis lyrata
Source: AlyrataCyc enzyme list, placed on PMN pathways by enzyme name (computationally predicted pathway/genome database)

Identifier: PWY-7856
Pathway class: Heme Biosynthesis
Linked pathways: protoheme -> heme b biosynthesis II (oxygen-independent) -> heme b biosynthesis I (aerobic)
Evidence in the reference record: experimental

Reactions in order:
1. protoheme + (2E,6E)-farnesyl diphosphate + H2O => ferroheme o + diphosphate (EC 2.5.1.141; HEMEOSYN-RXN)
   enzyme: heme o biosynthesis, encoded by AL4G43540
2. ferroheme o + H2O + an oxidized electron carrier => ferroheme i + a reduced two electron carrier (RXN-18428)
   enzyme: heme a synthase, encoded by AL2G24490, AL2G22990, AL8G31670
3. ferroheme i + H2O + an oxidized electron carrier => hydroxyferroheme i + a reduced two electron carrier (RXN-18430)
   enzyme: heme a synthase, encoded by AL2G24490, AL2G22990, AL8G31670
4. hydroxyferroheme i => ferroheme a + H2O (RXN-18431; spontaneous)

Genes (4): AL4G43540, AL2G24490, AL2G22990, AL8G31670
